# Citrate cycle (TCA cycle) - Corynebacterium macclintockiae
KEGG pathway cmal00020
Organism: Corynebacterium macclintockiae (Prokaryotes > Bacteria > Actinomycetota > Corynebacterium)
The steps and any description are KEGG's general ones. This genome's genes are matched to them by orthology.
Only part of this genome's gene assignments is listed here.
Class: Metabolism > Carbohydrate metabolism

The citrate cycle (TCA cycle, Krebs cycle) is an important aerobic pathway for the final steps of the oxidation of carbohydrates and fatty acids. The cycle starts with acetyl-CoA, the activated form of acetate, derived from glycolysis and pyruvate oxidation for carbohydrates and from beta oxidation of fatty acids. The two-carbon acetyl group in acetyl-CoA is transferred to the four-carbon compound of oxaloacetate to form the six-carbon compound of citrate. In a series of reactions two carbons in citrate are oxidized to CO2 and the reaction pathway supplies NADH for use in the oxidative phosphorylation and other metabolic processes. The pathway also supplies important precursor metabolites including 2-oxoglutarate. At the end of the cycle the remaining four-carbon part is transformed back to oxaloacetate. According to the genome sequence data, many organisms seem to lack genes for the full cycle, but contain genes for specific segments.

Pyruvate oxidation, pyruvate => acetyl-CoA (module M00307, complete in this genome):
1. Pyruvate + Thiamin diphosphate => 2-(alpha-Hydroxyethyl)thiamine diphosphate. Pyruvate + Thiamin diphosphate <=> 2-(alpha-Hydroxyethyl)thiamine diphosphate + CO2 (R00014, EC 1.2.4.1). Catalysed by pyruvate dehydrogenase E1 component: aceE (ACMX9P_07445).
2. 2-(alpha-Hydroxyethyl)thiamine diphosphate + Enzyme N6-(lipoyl)lysine <=> [Dihydrolipoyllysine-residue acetyltransferase] S-acetyldihydrolipoyllysine + Thiamin diphosphate (R03270, EC 1.2.4.1). Catalysed by pyruvate dehydrogenase E1 component: aceE.
3. [Dihydrolipoyllysine-residue acetyltransferase] S-acetyldihydrolipoyllysine <=> Acetyl-CoA + Enzyme N6-(dihydrolipoyl)lysine. Acetyl-CoA + Enzyme N6-(dihydrolipoyl)lysine <=> CoA + [Dihydrolipoyllysine-residue acetyltransferase] S-acetyldihydrolipoyllysine (R02569, EC 2.3.1.12). Catalysed by pyruvate dehydrogenase E2 component (dihydrolipoyllysine-residue acetyltransferase): sucB (ACMX9P_07200).
- Alternative to steps 1-3: Pyruvate => Acetyl-CoA. Pyruvate + CoA + NAD+ <=> Acetyl-CoA + CO2 + NADH + H+ (R00209, EC 1.2.1.104). Catalysed by pyruvate dehydrogenase E1 component: aceE; dihydrolipoyl dehydrogenase: lpdA (ACMX9P_00590); pyruvate dehydrogenase E2 component (dihydrolipoyllysine-residue acetyltransferase): sucB.
4. Enzyme N6-(dihydrolipoyl)lysine <=> Enzyme N6-(lipoyl)lysine. Enzyme N6-(dihydrolipoyl)lysine + NAD+ <=> Enzyme N6-(lipoyl)lysine + NADH + H+ (R07618, EC 1.8.1.4). Catalysed by dihydrolipoyl dehydrogenase: lpdA.

Citrate cycle, first carbon oxidation, oxaloacetate => 2-oxoglutarate (module M00010, complete in this genome):
1. Oxaloacetate + Acetyl-CoA <=> Citrate. Reaction R00351.
2. Citrate <=> Isocitrate. Reaction R01325 then R01900 or R01324.
3. Isocitrate => 2-Oxoglutarate. Isocitrate + NADP+ <=> Oxalosuccinate + NADPH + H+ (R01899, EC 1.1.1.42). Catalysed by isocitrate dehydrogenase: ACMX9P_02055. Then: Oxalosuccinate <=> 2-Oxoglutarate + CO2 (R00268, EC 1.1.1.42). Catalysed by isocitrate dehydrogenase: ACMX9P_02055. Alternatively: Isocitrate + NADP+ <=> 2-Oxoglutarate + CO2 + NADPH + H+ (R00267, EC 1.1.1.42). Catalysed by isocitrate dehydrogenase: ACMX9P_02055.

Modules complete in this genome:
- Citrate cycle, first carbon oxidation, oxaloacetate => 2-oxoglutarate (M00010)
- Citrate cycle, second carbon oxidation, 2-oxoglutarate => oxaloacetate (M00011)
- Gluconeogenesis, oxaloacetate => fructose-6P (M00003)
- Pyruvate oxidation, pyruvate => acetyl-CoA (M00307)
- Methylcitrate cycle (M00982)
